Organism: Homo sapiens
Evidence: text mining, prediction, high-throughput screens or automatic expansion of pathway diagrams; not curated as such by hand

Text-mined or predicted regulation:
CA2 (Carbonic anhydrase 2) acts on [this gene product] [REACH; PMID 11879191]
EGF (Pro-epidermal growth factor) acts on [this gene product] [BEL-Large-Corpus; PMID 11792802]
MUC1 (Mucin-1) acts on [this gene product] [REACH; PMID 26057631]
PRKACB (cAMP-dependent protein kinase catalytic subunit beta) acts on [this gene product] [NetworKIN; PMID 17570479]
RPS6KA3 (Ribosomal protein S6 kinase alpha-3) acts on [this gene product] [NetworKIN; PMID 17570479]
TTK (Dual specificity protein kinase TTK) acts on [this gene product] [REACH; PMID 19120698]
CEBPB (CCAAT/enhancer-binding protein beta) represses transcription of [this gene product] [GEREDB; PMID 16120603]
TP53 (Cellular tumor antigen p53) induces transcription of [this gene product] [ExTRI; PMID 23825360]
Transcription factors without a cited paper, each regulates transcription of [this gene product]: CTCF [ARACNe-GTEx, PAZAR, DoRothEA confidence D]; E2F1 [ENCODE-proximal, PAZAR, DoRothEA confidence D]; EGR1, ETS1, FOS, FOXA1, GATA3, STAT1, TFAP2C [PAZAR, DoRothEA confidence D]; EOMES, NANOG, USF1, USF2 [ReMap, DoRothEA confidence D]; SMAD4 [ARACNe-GTEx, ReMap, DoRothEA confidence C]; SP1 [RegNetwork, TRED, DoRothEA confidence D]; SPI1 [PAZAR, ReMap, DoRothEA confidence B]; ZFX [JASPAR, ReMap, DoRothEA confidence C]
Phosphorylation at Thr8 by MAPK1 [NCI-PID; PMID 12193595, 9620846]; CALM1 [NCI-PID; PMID 12193595, 9620846]; CALM2 [NCI-PID; PMID 12193595, 9620846]; CALM3 [NCI-PID; PMID 12193595, 9620846]; CTDSP1 [NCI-PID; PMID 17035229]; CTDSPL [NCI-PID; PMID 17035229]; CTDSP2 [NCI-PID; PMID 17035229]; GSK3B [KEA; PMID 17570479]; MAPK8 [KEA; PMID 17570479]
Phosphorylation at Thr220 by CALM1 [NCI-PID; PMID 12193595, 9620846]; CALM2 [NCI-PID; PMID 12193595, 9620846]; CALM3 [NCI-PID; PMID 12193595, 9620846]; CDK2 [KEA; PMID 17570479]; GSK3B [KEA; PMID 17570479]; MAPK8 [KEA; PMID 17570479]
Phosphorylation at Ser240 by EGF [BEL-Large-Corpus; PMID 11792802]; CA2 [REACH; PMID 11879191]
Phosphorylation at Ser245 by CALM1 [NCI-PID; PMID 12193595, 9620846]; CALM2 [NCI-PID; PMID 12193595, 9620846]; CALM3 [NCI-PID; PMID 12193595, 9620846]; MUC1 [REACH; PMID 26057631]; GSK3B [RLIMS-P; PMID 23077590]
Phosphorylation at Ser250 by CALM1 [NCI-PID; PMID 12193595, 9620846]; CALM2 [NCI-PID; PMID 12193595, 9620846]; CALM3 [NCI-PID; PMID 12193595, 9620846]; MUC1 [REACH; PMID 26057631]; GSK3B [RLIMS-P; PMID 23077590]; MAPK8 [KEA; PMID 17570479]
Phosphorylation at Ser255 by CALM1 [NCI-PID; PMID 12193595, 9620846]; CALM2 [NCI-PID; PMID 12193595, 9620846]; CALM3 [NCI-PID; PMID 12193595, 9620846]; MUC1 [REACH; PMID 26057631]; TGFB1 [RLIMS-P; PMID 23831640]
Phosphorylation at Ser458 by MAPK3 [PhosphoNetworks]
Phosphorylation at Ser464 by PRKACB [KEA; PMID 17570479]
Phosphorylation at Ser465 by FKBP1A [NCI-PID; PMID 10615055, 10777621, 11163210, 11278251, 11583628, 12034739, 12151385, 12356868, 12429842, 12717440, 15356634, 9215638, 9335507, 9346908, 9463378, 9679059, 9865696]; PAK4 [REACH, RLIMS-P, Sparser; PMID 23934187, 28007610, 28542136]; TGFBR2 [BEL-Large-Corpus, REACH; PMID 15178549, 30093905]; MUC1 [REACH; PMID 26057631]; PPM1A [NCI-PID; PMID 16751101]; TGFB1 [REACH; PMID 24075003]; TTK [REACH; PMID 19120698]; RPS6KA3 [KEA; PMID 17570479]
Phosphorylation at Ser467 by FKBP1A [NCI-PID; PMID 10615055, 10777621, 11163210, 11278251, 11583628, 12034739, 12151385, 12356868, 12429842, 12717440, 15356634, 9215638, 9335507, 9346908, 9463378, 9679059, 9865696]; MUC1 [REACH; PMID 26057631]; PPM1A [NCI-PID; PMID 16751101]; TGFBR2 [BEL-Large-Corpus; PMID 15178549]; TGFB1 [REACH; PMID 24075003]; TTK [REACH; PMID 19120698]

Target: SMAD2
Identifier: Q15796
Protein name: SMAD family member 2